AMP biosynthesis via salvage pathway in Streptomyces shenzhenensis

Class: Purine metabolism. Proteins placed by automatic annotation (unreviewed entries).

Sub-pathway: AMP from ADP
Step 1 of 1: adenylate kinase (EC 2.7.4.3). Genes: adk (CTZ28_40650, A0A3M0I2H4)
  AMP + ATP = 2 ADP [RHEA:12973]

Sub-pathway: AMP from adenine
Step 1 of 1: adenine phosphoribosyltransferase (EC 2.4.2.7). Genes: apt (CTZ28_07080, A0A3M0IFG2)
  AMP + diphosphate = 5-phospho-alpha-D-ribose 1-diphosphate + adenine [RHEA:16609]
